L-glutamate biosynthesis IV

Organism: Zea mays NC358
Source: MaizeGDB_E2P2_NC358 E2P2 pathway table (computationally predicted pathway/genome database)

Identifier: GLUGLNSYN-PWY
Synonyms: L-glutamate biosynthesis from L-glutamine
Pathway class: L-glutamate Biosynthesis
Part of: ammonia assimilation cycle I
Linked pathways: L-glutamine -> L-glutamine biosynthesis I
Evidence in the reference record: author statement, computational

Summary (from the reference record of this pathway):
Glutamate synthase (glutamine-oxoglutarate aminotransferase, GOGAT) is an important enzyme involved in ammonia (nitrogen) assimilation. Arabidopsis, like many other plants, has both NADH-dependent and Ferredoxin-dependent GOGAT (Fd-GOGAT). The ferredoxin-dependent GOGAT is the predominant form found in Arabidopsis (glutamate biosynthesis V).

Steps:
1. L-glutamine + 2-oxoglutarate + NADH + H+ => 2 L-glutamate + NAD+ (EC 1.4.1.14; GLUTAMATE-SYNTHASE-NADH-RXN)
   enzyme: glutamate synthase (NADH), encoded by Zm00037ab103990, Zm00037ab137010, Zm00037ab137020, Zm00037ab144160, Zm00037ab157620, Zm00037ab180920, Zm00037ab221840, Zm00037ab299500, Zm00037ab299510, Zm00037ab308310, Zm00037ab364710

Genes (11): Zm00037ab103990, Zm00037ab137010, Zm00037ab137020, Zm00037ab144160, Zm00037ab157620, Zm00037ab180920, Zm00037ab221840, Zm00037ab299500, Zm00037ab299510, Zm00037ab308310, Zm00037ab364710
